# Protein homeostasis > proteolysis > serine-type peptidase activities > S9-class plastidial glutamyl peptidase (CGEP)

Organism: Micromonas commoda
Source: MapMan bin assignment (PLAZA 5.0)

Genes assigned to this bin (1):
- MCO09G418

Identifier: 19.4.2.10
Parent bin: Protein homeostasis > proteolysis > serine-type peptidase activities
